A KEGG organism pathway
Organism: Echinicola marina (Prokaryotes > Bacteria > Bacteroidota > Echinicola)
Genes are placed on KEGG's reference pathway by orthology. The organism may not use every step.

Reactions:
* Palmitoyl-CoA => Hexadecanoic acid. Palmitoyl-CoA + H2O <=> CoA + Hexadecanoic acid (R01274, EC 3.1.2.2, 3.1.2.-). Catalysed by acyl-CoA thioesterase I: KZP23_07995.
* Octadecanoyl-[acyl-carrier protein] => Oleoyl-[acyl-carrier protein]. Octadecanoyl-[acyl-carrier protein] + 2 Reduced ferredoxin + Oxygen + 2 H+ <=> Oleoyl-[acyl-carrier protein] + 2 Oxidized ferredoxin + 2 H2O (R03370, EC 1.14.19.2). Catalysed by acyl-[acyl-carrier protein] desaturase: KZP23_04130.
* Stearoyl-CoA => Oleoyl-CoA. Stearoyl-CoA + 2 Ferrocytochrome b5 + Oxygen + 2 H+ <=> Oleoyl-CoA + 2 Ferricytochrome b5 + 2 H2O (R02222, EC 1.14.19.1). Catalysed by stearoyl-CoA desaturase (Delta-9 desaturase): KZP23_18705.
* Palmitoyl-CoA => Palmitoleoyl-CoA. Palmitoyl-CoA + 2 Ferrocytochrome b5 + Oxygen + 2 H+ <=> Palmitoleoyl-CoA + 2 Ferricytochrome b5 + 2 H2O (R12173, EC 1.14.19.1). Catalysed by stearoyl-CoA desaturase (Delta-9 desaturase): KZP23_18705.

The pathway described above: Biosynthesis of unsaturated fatty acids - Echinicola marina
KEGG pathway emai01040
Class: Metabolism > Lipid metabolism
